One subsystem of EMBL GEMs Xenorhabdus hominickii ANU1, a genome-scale metabolic model of Xenorhabdus hominickii ANU1: 11 reactions and 15 genes.
The model file names no subsystems; reactions are grouped by the subsystem or pathway that their identifiers have in BiGG, VMH, KEGG or MetaCyc, so a group may be only a fragment of its pathway.

1. D-serine dehydrogenase
   NADP+ + D-Serine <-> 2-Aminomalonate semialdehyde + H+ + NADPH  (cytosol)
   Genes: WP_069315813.1

2. L-serine dehydrogenase, EC 1.1.1.276
   NADP+ + L-Serine <-> 2-Aminomalonate semialdehyde + H+ + NADPH  (cytosol)
   Genes: WP_069315813.1 or WP_069316994.1

3. Glycerate kinase, EC 2.7.1.31
   ATP + (R)-Glycerate -> D-Glycerate 2-phosphate + ADP + H+  (cytosol)
   Genes: WP_069317755.1

4. Phosphoglycerate dehydrogenase, EC 1.1.1.95
   3-Phospho-D-glycerate + NAD+ -> 3-Phosphohydroxypyruvate + H+ + NADH  (cytosol)
   Genes: WP_069316738.1 or WP_084023217.1

5. Phosphoserine transaminase, EC 2.6.1.52
   3-Phosphohydroxypyruvate + L-Glutamate -> 2-Oxoglutarate + O-Phospho-L-serine  (cytosol)
   Genes: WP_069316387.1

6. Phosphoserine phosphatase (L-serine), EC 3.1.3.3
   H2O + O-Phospho-L-serine -> Phosphate + L-Serine  (cytosol)
   Genes: WP_069316893.1 or WP_069317720.1

7. Glycine hydroxymethyltransferase, reversible, EC 2.1.2.1
   L-Serine + 5,6,7,8-Tetrahydrofolate <-> Glycine + H2O + 5,10-Methylenetetrahydrofolate  (cytosol)
   Genes: WP_069315064.1

8. Glycine C-acetyltransferase, EC 2.3.1.37
   Acetyl-CoA + Glycine <-> L-2-Amino-3-oxobutanoate + CoA  (cytosol)
   Genes: WP_069317401.1

9. L-serine deaminase, EC 4.3.1.19
   L-Serine -> Ammonium + Pyruvate  (cytosol)
   Genes: WP_069316093.1 or WP_069317081.1 or WP_084023179.1

10. Phospho-L-serine phosphatase (periplasmic), EC 3.1.3.3
   H2O + O-Phospho-L-serine -> Phosphate + L-Serine  (periplasm)
   Genes: WP_069316371.1

11. L-threonine dehydrogenase, EC 1.1.1.103
   NAD+ + L-Threonine -> L-2-Amino-3-oxobutanoate + H+ + NADH  (cytosol)
   Genes: WP_069317400.1

Subsystem: Glycine and Serine Metabolism